Organism: Trifolium pratense
Source: MapMan bin assignment (PLAZA 5.0)

Ornithine aminotransferase (1):
TPR.G13303

MapMan bin: Amino acid metabolism > biosynthesis > glutamate family > glutamate-derived amino acids > proline > alternative pathway
Identifier: 4.1.1.1.4.2
Parent bin: Amino acid metabolism > biosynthesis > glutamate family > glutamate-derived amino acids > proline
Child terms with annotated genes: Amino acid metabolism > biosynthesis > glutamate family > glutamate-derived amino acids > proline > alternative pathway > ornithine aminotransferase (1)
